RNA polymerase - Vermiphilus pyriformis
KEGG pathway vpm03020
Organism: Vermiphilus pyriformis (Prokaryotes > Bacteria > Bacteria incertae sedis > Vermiphilus)
Derived from the reference map by orthology, which does not show that the pathway is active here.
Class: Genetic Information Processing > Transcription

[Genes]
rpoB (KG892_04930): DNA-directed RNA polymerase subunit beta [K03043; EC 2.7.7.6]
KG892_05440: DNA-directed RNA polymerase subunit alpha [K03040; EC 2.7.7.6]
